L-isoleucine biosynthesis in Jeotgalibaca arthritidis

Class: Amino-acid biosynthesis. Proteins placed by automatic annotation (unreviewed entries).

Sub-pathway: L-isoleucine from 2-oxobutanoate
Step 1 of 4: acetolactate synthase (EC 2.2.1.6). Genes: ilvN (G7057_10860, A0A6G7KCA1), ilvB (G7057_10855, A0A6G7KCE2)
  2 pyruvate + H(+) = (2S)-2-acetolactate + CO2 [RHEA:25249]
Step 2 of 4: ketol-acid reductoisomerase (NADP(+)) (EC 1.1.1.86); ketol-acid reductoisomerase [NAD(P)(+)] (EC 1.1.1.383). Genes: ilvC (G7057_10865, A0A6G7KC88)
  (2R)-2,3-dihydroxy-3-methylbutanoate + NADP(+) = (2S)-2-acetolactate + NADPH + H(+) [RHEA:22068]
  (2R,3R)-2,3-dihydroxy-3-methylpentanoate + NADP(+) = (S)-2-ethyl-2-hydroxy-3-oxobutanoate + NADPH + H(+) [RHEA:13493]
Step 3 of 4: dihydroxy-acid dehydratase (EC 4.2.1.9). Genes: ilvD (G7057_10850, A0A6G7KCF7)
  (2R,3R)-2,3-dihydroxy-3-methylpentanoate = (S)-3-methyl-2-oxopentanoate + H2O [RHEA:27694]
  (2R)-2,3-dihydroxy-3-methylbutanoate = 3-methyl-2-oxobutanoate + H2O [RHEA:24809]
Step 4 of 4: branched-chain-amino-acid transaminase (EC 2.6.1.42). Genes: G7057_00345 (A0A6G7K740)
  L-leucine + 2-oxoglutarate = 4-methyl-2-oxopentanoate + L-glutamate [RHEA:18321]
  L-valine + 2-oxoglutarate = 3-methyl-2-oxobutanoate + L-glutamate [RHEA:24813]
  L-isoleucine + 2-oxoglutarate = (S)-3-methyl-2-oxopentanoate + L-glutamate [RHEA:24801]
